L-lysine biosynthesis via DAP pathway in Aureimonas phyllosphaerae

Class: Amino-acid biosynthesis. Proteins placed by automatic annotation (unreviewed entries).

Sub-pathway: (S)-tetrahydrodipicolinate from L-aspartate
Step 1 of 4: aspartate kinase (EC 2.7.2.4). Genes: GGR05_002111 (A0A7W6BQ08)
  L-aspartate + ATP = 4-phospho-L-aspartate + ADP [RHEA:23776]
Step 2 of 4: aspartate-semialdehyde dehydrogenase (EC 1.2.1.11). Genes: asd (GGR05_002253, A0A7W6BVY3)
  L-aspartate 4-semialdehyde + phosphate + NADP(+) = 4-phospho-L-aspartate + NADPH + H(+) [RHEA:24284]
Step 3 of 4: 4-hydroxy-tetrahydrodipicolinate synthase (EC 4.3.3.7). Genes: dapA (GGR05_000649, A0A7W6BM60), dapA (GGR05_003168, A0A7W6BXK3)
  L-aspartate 4-semialdehyde + pyruvate = (2S,4S)-4-hydroxy-2,3,4,5-tetrahydrodipicolinate + H2O + H(+) [RHEA:34171]
Step 4 of 4: 4-hydroxy-tetrahydrodipicolinate reductase (EC 1.17.1.8). Genes: dapB (GGR05_002063, A0A7W6FUB2)
  (S)-2,3,4,5-tetrahydrodipicolinate + NADP(+) + H2O = (2S,4S)-4-hydroxy-2,3,4,5-tetrahydrodipicolinate + NADPH + H(+) [RHEA:35331]
  (S)-2,3,4,5-tetrahydrodipicolinate + NAD(+) + H2O = (2S,4S)-4-hydroxy-2,3,4,5-tetrahydrodipicolinate + NADH + H(+) [RHEA:35323]

Sub-pathway: LL-2,6-diaminopimelate from (S)-tetrahydrodipicolinate (succinylase route)
Step 1 of 3: 2,3,4,5-tetrahydropyridine-2,6-dicarboxylate N-succinyltransferase (EC 2.3.1.117). Genes: dapD (GGR05_002209, A0A7W6FUC0)
  (S)-2,3,4,5-tetrahydrodipicolinate + succinyl-CoA + H2O = (S)-2-succinylamino-6-oxoheptanedioate + CoA [RHEA:17325]
Step 3 of 3: succinyl-diaminopimelate desuccinylase (EC 3.5.1.18). Genes: dapE (GGR05_002211, A0A7W6FUH0)
  N-succinyl-(2S,6S)-2,6-diaminopimelate + H2O = (2S,6S)-2,6-diaminopimelate + succinate [RHEA:22608]

Sub-pathway: DL-2,6-diaminopimelate from LL-2,6-diaminopimelate
Step 1 of 1: diaminopimelate epimerase (EC 5.1.1.7). Genes: dapF (GGR05_000163, A0A7W6FTI6)
  (2S,6S)-2,6-diaminopimelate = meso-2,6-diaminopimelate [RHEA:15393]

Sub-pathway: L-lysine from DL-2,6-diaminopimelate
Step 1 of 1: diaminopimelate decarboxylase (EC 4.1.1.20). Genes: lysA (GGR05_002668, A0A7W6BR23)
  meso-2,6-diaminopimelate + H(+) = L-lysine + CO2 [RHEA:15101]
